Clusters of the STRING functional association network
Organism: Eremothecium gossypii ATCC 10895

Organellar small ribosomal subunit, and Organellar large ribosomal subunit: AGOS_AGR081C, RSM10, AGOS_AGL140C, AGOS_AGL222W, AGOS_AFR635C, AGOS_AFR618C, AGOS_AFR463C, AGOS_AFR450C, AGOS_AFR405W, AGOS_AFL106C, AGOS_AER262C, MRPL4, MRPS9, AGOS_AEL097C, AGOS_AEL116C, MRPL51, AGOS_ADL117W, AGOS_ADL167W, AGOS_ABR148W, AGOS_ABR065W, AGOS_ABR010C, AGOS_ABR003W, AGOS_AAR027W, MRP2
Organellar small ribosomal subunit: RSM10, AGOS_AGL140C, AGOS_AGL222W, AGOS_AFL106C, MRPS9, AGOS_AEL097C, AGOS_ADL117W, AGOS_ADL167W, AGOS_ABR010C, AGOS_ABR003W, AGOS_AAR027W
Mixed, incl. Ribosomal protein S5, and Ribosomal protein S9: RSM10, AGOS_AGL140C, AGOS_AFL106C, MRPS9, AGOS_AAR027W
Sin3-type complex, and Histone deacetylase domain: AGOS_AGR395W, AGOS_AGL075C, AGOS_AGL099C, AGOS_AFL052C, YFAS1_ASHGO, AGOS_AER077W, AGOS_AEL344W, EAF3, AGOS_ADL200C, AGOS_ADL263W, AGOS_ADL265W, AGOS_ADL339W, AGOS_ADL313W, AGOS_ACR116W, AGOS_ACL004W
Sin3-type complex: AGOS_AGR395W, AGOS_AGL075C, AGOS_AFL052C, AGOS_AER077W, AGOS_AEL344W, EAF3, AGOS_ADL200C, AGOS_ADL263W, AGOS_ADL313W, AGOS_ACR116W
Mixed, incl. Ribosomal protein L23, and Ribosomal protein L30p/L7e: AGOS_AFR635C, AGOS_AFR618C, AGOS_AFR463C, AGOS_AFR450C, AGOS_AFR405W, MRPL4
PEBP-like superfamily, and Organellar large ribosomal subunit: AGOS_AGR361W, AGOS_AFR091W, AGOS_AER207C, AGOS_ADR223C, AGOS_ADL375W
Negative regulation of ribosomal DNA heterochromatin assembly: AGOS_AGR395W, AGOS_AFL052C, AGOS_ADL200C, AGOS_ADL263W, AGOS_ADL313W
Organellar small ribosomal subunit: AGOS_AGR311C, AGOS_AGR024C, AGOS_AGL224W, AGOS_AGL284C, RSM25, AGOS_ACL141C
Mixed, incl. Regulation of mitochondrial DNA replication, and ACP-like superfamily: AGOS_AFR340W, AGOS_AFR202W, AGOS_AEL289W, AGOS_ADL023W, MHR1, VAR1
Recycling of eIF2:GDP: AGOS_AGR320W, AGOS_AGR292C, AGOS_AGL094W, AGOS_AFR084C, AGOS_AEL322W, AGOS_ABR175W, AGOS_AAL114C
The phototransduction cascade: AGOS_AGL122W, MAP2, AGOS_AFR722C, NMT1, AGOS_AAR044W
tRNA aminoacylation, and OBG-type guanine nucleotide-binding (G) domain: AGOS_AGR332C, AGOS_AGR281C, AGOS_AGR259C, AGOS_AGR245C, AGOS_AGR206C, AGOS_AGR037C, AGOS_AGL053C, AGOS_AGL247C, PET112, AGOS_AFR735W, AGOS_AFR640W, AGOS_AFR516W, AGOS_AFR488W, AGOS_AFR445C, AGOS_AFR412C, AGOS_AFR264W, AGOS_AFR164W, AGOS_AFL032C, AGOS_AFL206C, AGOS_AER394W, AGOS_AER362W, RTC5, AGOS_AER105W, AGOS_AER043C, AGOS_AEL021C, AGOS_AEL054C, OLA1, CPD1, AGOS_AEL338C, ALA1, AGOS_ADR357C, AGOS_ADR117W, AGOS_ADL039C, AGOS_ADL256W, AGOS_ADL284C, AGOS_ADL305C, AGOS_ADL373W, AGOS_ACR233W, AGOS_ACR219W, AGOS_ACR187W, AGOS_ACR089C, AGOS_ACL039W, AGOS_ACL136W, AGOS_ABR192W, HER2, AGOS_ABR040W, AGOS_ABL088C, GTF1, AGOS_AAR086W, AGOS_AAR034W, AGOS_AAL088W, AGOS_AAL133W, AGOS_AAL148W
tRNA aminoacylation: AGOS_AGR332C, AGOS_AGR259C, AGOS_AGR245C, AGOS_AGR206C, AGOS_AGR037C, AGOS_AGL247C, PET112, AGOS_AFR735W, AGOS_AFR640W, AGOS_AFR516W, AGOS_AFR488W, AGOS_AFR412C, AGOS_AFR264W, AGOS_AFR164W, AGOS_AFL032C, AGOS_AFL206C, AGOS_AER394W, AGOS_AER362W, RTC5, AGOS_AER105W, AGOS_AER043C, AGOS_AEL021C, AGOS_AEL054C, AGOS_AEL338C, ALA1, AGOS_ADR357C, AGOS_ADR117W, AGOS_ADL039C, AGOS_ADL305C, AGOS_ADL373W, AGOS_ACR233W, AGOS_ACR219W, AGOS_ACR187W, AGOS_ACR089C, AGOS_ACL039W, AGOS_ABR192W, HER2, AGOS_ABL088C, GTF1, AGOS_AAR086W, AGOS_AAR034W, AGOS_AAL088W, AGOS_AAL133W, AGOS_AAL148W
aminoacyl-tRNA ligase activity: AGOS_AGR332C, AGOS_AGR259C, AGOS_AGR245C, AGOS_AGR206C, AGOS_AGR037C, AGOS_AGL247C, AGOS_AFR640W, AGOS_AFR516W, AGOS_AFR488W, AGOS_AFR412C, AGOS_AFR264W, AGOS_AFR164W, AGOS_AFL032C, AGOS_AFL206C, AGOS_AER394W, AGOS_AER362W, AGOS_AER105W, AGOS_AER043C, AGOS_AEL021C, AGOS_AEL054C, AGOS_AEL338C, ALA1, AGOS_ADR357C, AGOS_ADR117W, AGOS_ADL039C, AGOS_ADL305C, AGOS_ADL373W, AGOS_ACR233W, AGOS_ACR219W, AGOS_ACR187W, AGOS_ACR089C, AGOS_ACL039W, AGOS_ABR192W, AGOS_ABL088C, AGOS_AAR034W, AGOS_AAL088W, AGOS_AAL133W, AGOS_AAL148W
aminoacyl-tRNA ligase activity: AGOS_AGR332C, AGOS_AGR259C, AGOS_AGR206C, AGOS_AGR037C, AGOS_AGL247C, AGOS_AFR640W, AGOS_AFR516W, AGOS_AFR412C, AGOS_AFR264W, AGOS_AFR164W, AGOS_AFL032C, AGOS_AFL206C, AGOS_AER394W, AGOS_AER362W, AGOS_AER105W, AGOS_AER043C, AGOS_AEL021C, AGOS_AEL054C, AGOS_AEL338C, ALA1, AGOS_ADR117W, AGOS_ADL039C, AGOS_ADL305C, AGOS_ACR233W, AGOS_ACR219W, AGOS_ACR187W, AGOS_ACR089C, AGOS_ACL039W, AGOS_ABR192W, AGOS_ABL088C, AGOS_AAR034W, AGOS_AAL088W, AGOS_AAL148W
aminoacyl-tRNA ligase activity: AGOS_AGR332C, AGOS_AGR259C, AGOS_AGR037C, AGOS_AGL247C, AGOS_AFR640W, AGOS_AFR412C, AGOS_AFR264W, AGOS_AFR164W, AGOS_AFL032C, AGOS_AFL206C, AGOS_AER394W, AGOS_AER362W, AGOS_AER043C, AGOS_AEL021C, AGOS_AEL054C, AGOS_AEL338C, AGOS_ADR117W, AGOS_ACR233W, AGOS_ACR187W, AGOS_ACR089C, AGOS_ABR192W, AGOS_ABL088C, AGOS_AAR034W, AGOS_AAL088W, AGOS_AAL148W
tRNA Aminoacylation: AGOS_AGR332C, AGOS_AGR259C, AGOS_AGR037C, AGOS_AGL247C, AGOS_AFR640W, AGOS_AFR264W, AGOS_AFL032C, AGOS_AFL206C, AGOS_AER394W, AGOS_AER362W, AGOS_AER043C, AGOS_AEL021C, AGOS_AEL054C, AGOS_AEL338C, AGOS_ACR233W, AGOS_ACR187W, AGOS_ABR192W, AGOS_AAR034W, AGOS_AAL088W, AGOS_AAL148W
Selenoamino acid metabolism, and Mitochondrial tRNA aminoacylation: AGOS_AGR332C, AGOS_AGR259C, AGOS_AGR037C, AGOS_AGL247C, AGOS_AFR264W, AGOS_AFL032C, AGOS_AFL206C, AGOS_AER394W, AGOS_AER362W, AGOS_AER043C, AGOS_AEL021C, AGOS_AEL338C, AGOS_ACR233W, AGOS_AAL088W
Selenoamino acid metabolism: AGOS_AGR332C, AGOS_AGR259C, AGOS_AFR264W, AGOS_AFL032C, AGOS_AER394W, AGOS_AEL021C, AGOS_AAL088W
Mitochondrial tRNA aminoacylation: AGOS_AGL247C, AGOS_AFL206C, AGOS_AER043C, AGOS_AEL338C, AGOS_ACR233W
Tyrosine-tRNA ligase, and Histidyl-tRNA synthetase: AGOS_AFR640W, AGOS_ACR187W, AGOS_ABR192W, AGOS_AAR034W, AGOS_AAL148W
phenylalanyl-tRNA aminoacylation, and aspartyl-tRNA aminoacylation: AGOS_AGR206C, AGOS_AFR516W, AGOS_ADL039C, AGOS_ADL305C, AGOS_ACR219W
Mixed, incl. Peptide chain release factor class I superfamily, and Methyltransferase domain: AGOS_AGR281C, AGOS_AFR445C, CPD1, AGOS_ADL256W, AGOS_ADL284C, AGOS_ACL136W
Small-subunit processome: AGOS_ABL061CA, NAT10, AGOS_AGR180W, AGOS_AGL196C, AGOS_AFR744W, AGOS_AFR705W, AGOS_AFR686C, AGOS_AFR566C, RRP36, AGOS_AFR514C, AGOS_AFR468W, NOP58, AGOS_AFR307C, AGOS_AFR398W, AGOS_AFR222W, UTP10, AGOS_AFL044W, AGOS_AFL113C, IMP4, AGOS_AER317W, DBP8, ESF1, NOP1, AGOS_AER081C, AGOS_AEL006W, SNU13, AGOS_AEL102W, AGOS_AEL153W, AGOS_ADR171C, AGOS_ADR140C, NOP14, AGOS_ADR069C, AGOS_ADR029W, ROK1, AGOS_ADL122C, AGOS_ADL131C, UTP25, AGOS_ADL353C, AGOS_ACR162C, DBP4, AGOS_ACR031W, AGOS_ACL015W, AGOS_ACL034W, AGOS_ACL051C, AGOS_ACL144C, ESF2, AGOS_ABR035C, AGOS_ABL032C, AGOS_ABL044C, AGOS_ABL069C, AGOS_AAR102C, AGOS_AAR057W, RRP3, BFR2, AGOS_AAL157C
Small-subunit processome: NAT10, AGOS_AGR180W, AGOS_AGL196C, AGOS_AFR744W, AGOS_AFR705W, AGOS_AFR566C, AGOS_AFR514C, AGOS_AFR468W, NOP58, AGOS_AFR307C, AGOS_AFR398W, AGOS_AFR222W, UTP10, AGOS_AFL044W, AGOS_AFL113C, IMP4, AGOS_AER317W, NOP1, AGOS_AER081C, AGOS_AEL006W, SNU13, AGOS_AEL102W, AGOS_AEL153W, AGOS_ADR171C, NOP14, AGOS_ADR069C, AGOS_ADR029W, AGOS_ADL131C, AGOS_ADL353C, AGOS_ACR162C, AGOS_ACR031W, AGOS_ACL015W, AGOS_ACL034W, AGOS_ACL051C, AGOS_ACL144C, AGOS_ABL032C, AGOS_ABL044C, AGOS_ABL069C, AGOS_AAR102C, AGOS_AAR057W, BFR2, AGOS_AAL157C
Small-subunit processome: NAT10, AGOS_AGR180W, AGOS_AGL196C, AGOS_AFR744W, AGOS_AFR705W, AGOS_AFR566C, AGOS_AFR468W, NOP58, AGOS_AFR398W, UTP10, AGOS_AFL044W, AGOS_AFL113C, IMP4, AGOS_AER317W, NOP1, AGOS_AER081C, AGOS_AEL006W, SNU13, AGOS_AEL102W, AGOS_AEL153W, AGOS_ADR171C, NOP14, AGOS_ADR069C, AGOS_ADR029W, AGOS_ADL131C, AGOS_ACR162C, AGOS_ACR031W, AGOS_ACL015W, AGOS_ACL034W, AGOS_ACL051C, AGOS_ACL144C, AGOS_ABL032C, AGOS_ABL044C, AGOS_AAR102C, AGOS_AAR057W, BFR2, AGOS_AAL157C
Endonucleolytic cleavage to generate mature 5-end of SSU-rRNA from (SSU-rRNA, 5.8S rRNA, LSU-rRNA), and t-UTP complex: NAT10, AGOS_AGR180W, AGOS_AGL196C, AGOS_AFR744W, AGOS_AFR705W, AGOS_AFR566C, NOP58, AGOS_AFR398W, UTP10, AGOS_AFL044W, AGOS_AFL113C, IMP4, AGOS_AER317W, AGOS_AER081C, AGOS_AEL006W, AGOS_AEL102W, AGOS_AEL153W, AGOS_ADR171C, NOP14, AGOS_ADR069C, AGOS_ADR029W, AGOS_ADL131C, AGOS_ACR162C, AGOS_ACR031W, AGOS_ACL034W, AGOS_ABL032C, AGOS_ABL044C, AGOS_AAR057W, AGOS_AAL157C
Mixed, incl. Pwp2p-containing subcomplex of 90S preribosome, and t-UTP complex: NAT10, AGOS_AGR180W, AGOS_AGL196C, AGOS_AFR744W, AGOS_AFR705W, NOP58, AGOS_AFR398W, UTP10, AGOS_AFL113C, IMP4, AGOS_AER317W, AGOS_AER081C, AGOS_AEL153W, AGOS_ADR029W, AGOS_ADL131C, AGOS_ACR162C, AGOS_ACR031W, AGOS_ABL044C, AGOS_AAR057W
Pwp2p-containing subcomplex of 90S preribosome, and t-UTP complex: AGOS_AGR180W, AGOS_AGL196C, NOP58, AGOS_AFR398W, UTP10, AGOS_AFL113C, AGOS_AER317W, AGOS_AER081C, AGOS_AEL153W, AGOS_ADR029W, AGOS_ACR162C, AGOS_ABL044C
Pwp2p-containing subcomplex of 90S preribosome, and Bms1/Tsr1-type G domain: AGOS_AGR180W, AGOS_AGL196C, AGOS_AFL113C, AGOS_AER081C, AGOS_AEL153W, AGOS_ADR029W
t-UTP complex: NOP58, AGOS_AFR398W, UTP10, AGOS_ACR162C, AGOS_ABL044C
Set3 complex: AGOS_AGL177C, AGOS_AFR623W, AGOS_AFR172C, AGOS_AFR077W, AGOS_ADL244W, AGOS_ADL322C
Endonucleolytic cleavage to generate mature 5-end of SSU-rRNA from (SSU-rRNA, 5.8S rRNA, LSU-rRNA): AGOS_AEL006W, AGOS_AEL102W, AGOS_ADR171C, AGOS_ADR069C, AGOS_ACL034W, AGOS_ABL032C, AGOS_AAL157C
Mixed, incl. NUC153 domain, and FAL1-SGD1 complex: RRP36, ESF1, UTP25, DBP4, ESF2, AGOS_ABR035C
Mixed, incl. Chromo domain, and Histone-binding protein RBBP4, N-terminal: AGOS_AGR367C, AGOS_AGL014C, AGOS_AFL131W, AGOS_ADR242C, AGOS_AAR078W
Preribosome, large subunit precursor, and Maturation of LSU-rRNA from tricistronic rRNA transcript (SSU-rRNA, 5.8S rRNA, LSU-rRNA): HAS1, DBP9, AGOS_AGR252C, NOG1, AGOS_AGR158C, ARX1, LOC1, SPB4, MSS116, AGOS_AGL250W, SPB1, AGOS_AFR342C, AGOS_AFR188W, NSA1, AGOS_AFL042C, DBP3, AGOS_AFL104W, AGOS_AFL224W, YTM1, AGOS_AER299C, AGOS_AER236C, AGOS_AER180W, AGOS_AER174W, AGOS_AER050C, MAK5, AGOS_AER020W, DBP10, AGOS_AEL093C, AGOS_AEL123W, AGOS_AEL165C, AGOS_ADR349W, RLP24, AGOS_ADR215C, AGOS_ADR148W, AGOS_ADR008W, NOP16, TIF6, AGOS_ADL254W, AGOS_ADL277W, NOP12, AGOS_ACR032C, NSA2, AGOS_ACL102W, AGOS_ABR234C, NOG2, ERB1, MRT4, AGOS_ABL014C, AGOS_AAR126W, NOP7, RLP7, AGOS_AAL040W, DRS1
Preribosome, large subunit precursor, and Maturation of LSU-rRNA from tricistronic rRNA transcript (SSU-rRNA, 5.8S rRNA, LSU-rRNA): HAS1, DBP9, AGOS_AGR252C, NOG1, AGOS_AGR158C, LOC1, SPB4, MSS116, AGOS_AGL250W, SPB1, AGOS_AFR342C, NSA1, DBP3, AGOS_AFL104W, AGOS_AFL224W, YTM1, AGOS_AER236C, AGOS_AER180W, AGOS_AER174W, MAK5, AGOS_AER020W, DBP10, AGOS_AEL093C, AGOS_AEL123W, AGOS_ADR349W, RLP24, AGOS_ADR215C, AGOS_ADR148W, AGOS_ADR008W, NOP16, TIF6, AGOS_ADL254W, AGOS_ADL277W, NOP12, AGOS_ACR032C, NSA2, AGOS_ABR234C, NOG2, ERB1, MRT4, AGOS_ABL014C, NOP7, RLP7, AGOS_AAL040W, DRS1
Preribosome, large subunit precursor: HAS1, AGOS_AGR252C, NOG1, AGOS_AGR158C, LOC1, SPB4, SPB1, NSA1, AGOS_AFL104W, AGOS_AFL224W, YTM1, AGOS_AER236C, AGOS_AER180W, AGOS_AER020W, AGOS_AEL093C, AGOS_AEL123W, AGOS_ADR349W, RLP24, AGOS_ADR215C, AGOS_ADR148W, AGOS_ADR008W, NOP16, TIF6, AGOS_ADL254W, AGOS_ADL277W, AGOS_ACR032C, NSA2, AGOS_ABR234C, NOG2, ERB1, MRT4, AGOS_ABL014C, NOP7, RLP7, AGOS_AAL040W
Preribosome, large subunit precursor: HAS1, NOG1, AGOS_AGR158C, SPB1, NSA1, AGOS_AFL104W, AGOS_AFL224W, YTM1, AGOS_AER236C, AGOS_AER020W, AGOS_AEL093C, AGOS_AEL123W, AGOS_ADR349W, RLP24, AGOS_ADR215C, AGOS_ADR008W, NOP16, TIF6, AGOS_ADL254W, AGOS_ADL277W, AGOS_ACR032C, NSA2, AGOS_ABR234C, NOG2, ERB1, MRT4, AGOS_ABL014C, NOP7, RLP7
